Organism: Natrinema versiforme JCM 10478. Proteins placed by automatic annotation (unreviewed entries).

Sub-pathway: carbamoyl phosphate from bicarbonate
Step 1 of 1: carbamoyl-phosphate synthase (glutamine-hydrolyzing) (EC 6.3.5.5). Genes: carA (C489_07145, L9Y6C9)
  hydrogencarbonate + L-glutamine + 2 ATP + H2O = carbamoyl phosphate + L-glutamate + 2 ADP + phosphate + 2 H(+) [RHEA:18633]
  L-glutamine + H2O = L-glutamate + NH4(+) [RHEA:15889]
Step 1 of 1: carbamoyl-phosphate synthase (glutamine-hydrolyzing) (EC 6.3.5.5); carbamoyl-phosphate synthase (ammonia) (EC 6.3.4.16). Genes: carB (C489_08185, L9Y1K1)
  hydrogencarbonate + L-glutamine + 2 ATP + H2O = carbamoyl phosphate + L-glutamate + 2 ADP + phosphate + 2 H(+) [RHEA:18633]
  hydrogencarbonate + NH4(+) + 2 ATP = carbamoyl phosphate + 2 ADP + phosphate + 2 H(+) [RHEA:18029]

Sub-pathway: L-arginine from L-ornithine and carbamoyl phosphate
Step 2 of 3: argininosuccinate synthase (EC 6.3.4.5). Genes: argG (C489_15677, L9XTV3)
  L-citrulline + L-aspartate + ATP = 2-(N(omega)-L-arginino)succinate + AMP + diphosphate + H(+) [RHEA:10932]
Step 3 of 3: argininosuccinate lyase (EC 4.3.2.1). Genes: argH (C489_15682, L9XTX1)
  2-(N(omega)-L-arginino)succinate = fumarate + L-arginine [RHEA:24020]

Not placed at a step:
Member: [amino group carrier protein]-gamma-(L-lysyl)-L-glutamate aminotransferase (EC 2.6.1.118); [amino-group carrier protein]-gamma-(L-ornithyl)-L-glutamate aminotransferase (EC 2.6.1.124). Genes: lysJ (C489_15707, L9XTX7)
  [amino-group carrier protein]-C-terminal-gamma-(L-lysyl)-L-glutamate + 2-oxoglutarate = [amino-group carrier protein]-C-terminal-N-(1-carboxy-5-oxopentan-1-yl)-L-glutamine + L-glutamate [RHEA:41952]
  [amino-group carrier protein]-C-terminal-gamma-(L-ornithyl)-L-glutamate + 2-oxoglutarate = [amino-group carrier protein]-C-terminal-gamma-(L-glutamyl-5-semialdehyde)-L-glutamate + L-glutamate [RHEA:52672]
Member: [amino group carrier protein]-lysine hydrolase (EC 3.5.1.130); [amino group carrier protein]-ornithine hydrolase (EC 3.5.1.132). Genes: lysK (C489_15712, L9XUZ0)
  [amino-group carrier protein]-C-terminal-gamma-(L-lysyl)-L-glutamate + H2O = [amino-group carrier protein]-C-terminal-L-glutamate + L-lysine [RHEA:48684]
  [amino-group carrier protein]-C-terminal-gamma-(L-ornithyl)-L-glutamate + H2O = [amino-group carrier protein]-C-terminal-L-glutamate + L-ornithine [RHEA:52676]
Member: [amino-group carrier protein]-L-glutamate 6-kinase (EC 2.7.2.19); [amino-group carrier protein]-L-2-aminoadipate 6-kinase (EC 2.7.2.17). Genes: lysZ (C489_15702, L9XTV7)
  [amino-group carrier protein]-C-terminal-gamma-(L-glutamyl)-L-glutamate + ATP = [amino-group carrier protein]-C-terminal-gamma-(5-phospho-L-glutamyl)-L-glutamate + ADP [RHEA:52632]
  [amino-group carrier protein]-C-terminal-N-(1,4-dicarboxybutan-1-yl)-L-glutamine + ATP = [amino-group carrier protein]-C-terminal-N-(1-carboxy-5-phosphooxy-5-oxopentan-1-yl)-L-glutamine + ADP [RHEA:41944]
Member: [amino-group carrier protein]-5-phospho-L-glutamate reductase (EC 1.2.1.106); [amino-group carrier protein]-6-phospho-L-2-aminoadipate reductase (EC 1.2.1.103). Genes: argC (C489_15697, L9XX97)
  [amino-group carrier protein]-C-terminal-gamma-(L-glutamyl-5-semialdehyde)-L-glutamate + phosphate + NADP(+) = [amino-group carrier protein]-C-terminal-gamma-(5-phospho-L-glutamyl)-L-glutamate + NADPH + H(+) [RHEA:52668]
  [amino-group carrier protein]-C-terminal-N-(1-carboxy-5-oxopentan-1-yl)-L-glutamine + phosphate + NADP(+) = [amino-group carrier protein]-C-terminal-N-(1-carboxy-5-phosphooxy-5-oxopentan-1-yl)-L-glutamine + NADPH + H(+) [RHEA:41948]

Pathway: L-arginine biosynthesis (amino-acid biosynthesis) in Natrinema versiforme JCM 10478.
